Pentose phosphate pathway in Ferroglobus placidus DSM 10642

Class: Carbohydrate degradation. Proteins placed by automatic annotation (unreviewed entries).

Sub-pathway: D-ribose 5-phosphate from D-ribulose 5-phosphate (non-oxidative stage)
Step 1 of 1: ribose-5-phosphate isomerase (EC 5.3.1.6). Genes: rpiA (Ferp_0190, D3S1R9)
  aldehydo-D-ribose 5-phosphate = D-ribulose 5-phosphate [RHEA:14657]
